A KEGG organism pathway
Organism: Pseudalgibacter alginicilyticus (Prokaryotes > Bacteria > Bacteroidota > Pseudalgibacter)
Derived from the reference map by orthology, which does not show that the pathway is active here.

## Reactions
* L-Tyrosine <=> 3-(4-Hydroxyphenyl)pyruvate. L-Tyrosine + 2-Oxoglutarate <=> 3-(4-Hydroxyphenyl)pyruvate + L-Glutamate (R00734, EC 2.6.1.1, 2.6.1.9). Catalysed by aspartate aminotransferase: APS56_08285, APS56_14770; histidinol-phosphate aminotransferase: APS56_01940.
* 3-Fumarylpyruvate => Pyruvate + Fumarate. 3-Fumarylpyruvate + H2O <=> Fumarate + Pyruvate (R01085, EC 3.7.1.20). Catalysed by fumarylpyruvate hydrolase: APS56_01530.

The pathway described above: Tyrosine metabolism - Pseudalgibacter alginicilyticus
KEGG pathway ahz00350
Class: Metabolism > Amino acid metabolism
